# Mecom
Organism: Rattus norvegicus (translated from human by orthology)
Identifier: A0A8I6ASQ3

Regulation collected from pathway and interaction resources:
1. A6J4J4 activates Mecom [SIGNOR, SPIKE; PMID 29939287, 17525332]
2. Csnk2a1 (Casein kinase II subunit alpha) activates Mecom [InnateDB, PhosphoSite, SIGNOR; PMID 23858473, 24782567]
3. Cdk2 activates Mecom [PhosphoSite, SIGNOR; PMID 33082307]
4. Ppp1ca (Serine/threonine-protein phosphatase PP1-alpha catalytic subunit) inhibits Mecom [InnateDB, SIGNOR; PMID 23858473]
5. Signalling regulators without a cited paper, each activates Mecom: A0A8I6A0U8 [Wang]
6. A6JNT8 induces transcription of Mecom [TRRUST; PMID 14555651]
7. Elk1 (ETS domain-containing protein Elk-1) induces transcription of Mecom [NTNU.Curated, TRRUST, DoRothEA confidence D; PMID 22689058]
8. Runx1 induces transcription of Mecom [JASPAR, NTNU.Curated, PAZAR, SIGNOR, TRRUST, DoRothEA confidence A; PMID 22689058]
9. Sox4 induces transcription of Mecom [ExTRI, GEREDB, NTNU.Curated; PMID 16204320]
10. Sox9 (Transcription factor SOX-9) induces transcription of Mecom [ARACNe-GTEx, Pavlidis2021, ReMap, DoRothEA confidence C; PMID 26525672]
11. Binding partners, no direction known: Crebbp [HPRD, SPIKE; PMID 11568182, 16713569]; Rbbp4 [HINT, InnateDB, IntAct; PMID 30462309, 23858473]